Clusters of the STRING functional association network
Organism: Sulfurihydrogenibium azorense

Cell aggregation: ACN99114.1 (Putative lipoprotein); ACN98532.1 (Hypothetical protein); ACN98554.1 (Hypothetical protein); ACN99405.1 (Glycosyl transferase, group 1); ACN99284.1 (Inner membrane protein); ACN98302.1 (Polysaccharide deacetylase)
Mixed, incl. Cytokinetic process, and FMN binding: ACN99714.1 (Hypothetical protein); ACN98206.1 (ApbE family lipoprotein); ACN98176.1 (Conserved hypothetical protein); ACN98364.1 (FMN-binding domain protein); ACN98737.1 (Putative membrane protein)
Base excision repair, and rRNA (uridine) methyltransferase activity: nfo (Probable endonuclease 4 (Endonuclease IV)(Endodeoxyribonuclease IV)); nth-2 (Probable endonuclease III (DNA-(apurinic orapyrimidinic site) lyase)); xth (Exodeoxyribonuclease III); nth (Endonuclease III); ACN98571.1 (Putative lipoprotein); ACN99538.1 (Conserved surface protein)
Mixed, incl. Nucleus, and Endodeoxyribonuclease activity: ACN99568.1 (Conserved hypothetical protein); ACN99020.1 (TrkA-N domain protein); ACN98264.1 (Transcriptional regulator, Fis family); ACN99219.1 (Conserved hypothetical protein); ACN98545.1 (PSP1 domain protein); ACN98694.1 (Hypothetical protein); ACN99543.1 (Putative PIN domain protein); ACN99280.1 (Conserved hypothetical protein); ACN98316.1 (Conserved hypothetical protein); ACN98558.1 (Hypothetical protein); ACN99197.1 (Conserved hypothetical protein); ACN98273.1 (Conserved hypothetical protein); ACN99482.1 (Conserved protein, with A weak D-galactarate dehydratase/altronate hyd); ACN99809.1 (Conserved hypothetical protein); ACN99176.1 (Conserved hypothetical protein); ACN98892.1 (Conserved hypothetical protein); ACN99241.1 (Conserved hypothetical protein); ACN99243.1 (Conserved protein, with A weak D-galactarate dehydratase/altronate hyd); ACN98448.1 (Conserved hypothetical protein); ACN98900.1 (Hypothetical protein); ACN99019.1 (Na+:H+ antiporter, NhaA family); ACN98285.1 (Conserved hypothetical protein); ACN98288.1 (Conserved hypothetical protein); ACN99749.1 (Putative glycosyl transferase, group 1); ACN98566.1 (Hypothetical protein); ACN98631.1 (Glycosyl transferase, group 1); ACN99806.1 (Hypothetical protein); ACN98821.1 (Acyltransferase domain protein); ACN98251.1 (Hypothetical protein); ACN99128.1 (Hypothetical protein); ACN99670.1 (Conserved hypothetical protein)
Mixed, incl. Endodeoxyribonuclease activity, and Regulation of DNA recombination: ACN99568.1 (Conserved hypothetical protein); ACN99020.1 (TrkA-N domain protein); ACN98264.1 (Transcriptional regulator, Fis family); ACN99219.1 (Conserved hypothetical protein); ACN98545.1 (PSP1 domain protein); ACN98694.1 (Hypothetical protein); ACN99543.1 (Putative PIN domain protein); ACN99280.1 (Conserved hypothetical protein); ACN98316.1 (Conserved hypothetical protein); ACN98558.1 (Hypothetical protein); ACN99197.1 (Conserved hypothetical protein); ACN98273.1 (Conserved hypothetical protein); ACN99482.1 (Conserved protein, with A weak D-galactarate dehydratase/altronate hyd); ACN99809.1 (Conserved hypothetical protein); ACN99176.1 (Conserved hypothetical protein); ACN98892.1 (Conserved hypothetical protein); ACN99241.1 (Conserved hypothetical protein); ACN99243.1 (Conserved protein, with A weak D-galactarate dehydratase/altronate hyd); ACN98448.1 (Conserved hypothetical protein)
Regulation of DNA recombination, and Endodeoxyribonuclease activity: ACN99568.1 (Conserved hypothetical protein); ACN98558.1 (Hypothetical protein); ACN99197.1 (Conserved hypothetical protein); ACN98273.1 (Conserved hypothetical protein); ACN99482.1 (Conserved protein, with A weak D-galactarate dehydratase/altronate hyd); ACN99809.1 (Conserved hypothetical protein); ACN99176.1 (Conserved hypothetical protein); ACN98892.1 (Conserved hypothetical protein); ACN99241.1 (Conserved hypothetical protein); ACN99243.1 (Conserved protein, with A weak D-galactarate dehydratase/altronate hyd); ACN98448.1 (Conserved hypothetical protein)
Predicted AAA-ATPase, and Regulation of DNA recombination: ACN98558.1 (Hypothetical protein); ACN99482.1 (Conserved protein, with A weak D-galactarate dehydratase/altronate hyd); ACN99809.1 (Conserved hypothetical protein); ACN99176.1 (Conserved hypothetical protein); ACN99243.1 (Conserved protein, with A weak D-galactarate dehydratase/altronate hyd); ACN98448.1 (Conserved hypothetical protein)
Mixed, incl. Regulation of growth, and Sporulation: ACN98264.1 (Transcriptional regulator, Fis family); ACN99219.1 (Conserved hypothetical protein); ACN98545.1 (PSP1 domain protein); ACN98694.1 (Hypothetical protein); ACN99543.1 (Putative PIN domain protein)
Mixed, incl. Glycosyltransferase subfamily 4-like, N-terminal domain, and Acyl-CoA N-acyltransferase: ACN99749.1 (Putative glycosyl transferase, group 1); ACN98566.1 (Hypothetical protein); ACN98631.1 (Glycosyl transferase, group 1); ACN99806.1 (Hypothetical protein); ACN98821.1 (Acyltransferase domain protein); ACN98251.1 (Hypothetical protein)
Mixed, incl. Inositol metabolic process, and Probable ribonuclease HepT: ACN99775.1 (Inositol-1-monophosphatase); ACN98238.1 (Conserved hypothetical protein); ACN99695.1 (Nucleotidyltransferase substrate-binding protein); ACN98170.1 (DNA polymerase, beta domain protein region); ACN99143.1 (Conserved hypothetical protein); ACN98377.1 (Transposon, transposase); ACN99218.1 (Hypothetical protein); ACN99706.1 (Radical SAM protein, family); ACN98199.1 (Myo-inositol-1-phosphate synthase); ACN99174.1 (Conserved domain protein)
Mixed, incl. Probable ribonuclease HepT, and DDE transposase sub-family: ACN99695.1 (Nucleotidyltransferase substrate-binding protein); ACN98170.1 (DNA polymerase, beta domain protein region); ACN99143.1 (Conserved hypothetical protein); ACN98377.1 (Transposon, transposase); ACN99218.1 (Hypothetical protein)
Inositol metabolic process, and Radical SAM, alpha/beta horseshoe: ACN99775.1 (Inositol-1-monophosphatase); ACN98238.1 (Conserved hypothetical protein); ACN99706.1 (Radical SAM protein, family); ACN98199.1 (Myo-inositol-1-phosphate synthase); ACN99174.1 (Conserved domain protein)
Mixed, incl. Regulation of nitrogen utilization, and Channel activity: ACN98598.1 (Nitrogen regulatory protein P-II); ACN99495.1 (Conserved hypothetical protein); ACN98956.1 (Conserved hypothetical protein); ACN98704.1 (Subunit of 2-oxoglutarate:ferredoxin oxidoredutase); ACN98166.1 (ForF protein); ACN99722.1 (Cobalamin synthesis protein/P47K); ACN98709.1 (Putative membrane protein); ACN99404.1 (Domain transmembrane protein); ACN98457.1 (Nitrogen regulatory protein P-II); ACN98964.1 (Conserved hypothetical protein); ACN99376.1 (Conserved hypothetical protein); ACN98671.1 (Toluene transport protein); ACN99637.1 (Putative transposase, IS4); ACN99400.1 (Hypothetical protein); ACN99146.1 (Putative transposase); ACN98798.1 (Putative transposase, IS4); ACN99717.1 (Glycine cleavage T-protein C- barrel domain protein); ACN99358.1 (Putative nitrogen regulation protein NR(II)); ACN99429.1 (Nitrogen regulation protein NR(I)); ACN99744.1 (Identified by match to protein family HMM PF00515); ACN98910.1 (Identified by match to protein family HMM PF00535); ACN99800.1 (Putative membrane protein); glnD (protein-P-II uridylyltransferase); ACN98698.1 (Polysaccharide deacetylase); ACN98924.1 (Glucosyl transferase I); ACN98332.1 (Hypothetical protein); ACN98503.1 (Conserved hypothetical protein); ACN99071.1 (Ammonium transporter NrgA (Membrane protein nrgA) (Protein amtB)); ACN99446.1 (Nitrogen regulatory protein P-II); ACN98855.1 (Putative rubrerythrin subfamily); ACN98572.1 (ADP-ribosylglycohydrolase)
Mixed, incl. Regulation of nitrogen utilization, and Rubrerythrin: ACN98598.1 (Nitrogen regulatory protein P-II); ACN99400.1 (Hypothetical protein); ACN99146.1 (Putative transposase); ACN98798.1 (Putative transposase, IS4); ACN99717.1 (Glycine cleavage T-protein C- barrel domain protein); ACN99358.1 (Putative nitrogen regulation protein NR(II)); ACN99429.1 (Nitrogen regulation protein NR(I)); ACN99744.1 (Identified by match to protein family HMM PF00515); ACN98910.1 (Identified by match to protein family HMM PF00535); ACN99800.1 (Putative membrane protein); glnD (protein-P-II uridylyltransferase); ACN98698.1 (Polysaccharide deacetylase); ACN98924.1 (Glucosyl transferase I); ACN98332.1 (Hypothetical protein); ACN98503.1 (Conserved hypothetical protein); ACN99071.1 (Ammonium transporter NrgA (Membrane protein nrgA) (Protein amtB)); ACN99446.1 (Nitrogen regulatory protein P-II); ACN98855.1 (Putative rubrerythrin subfamily); ACN98572.1 (ADP-ribosylglycohydrolase)
Mixed, incl. Regulation of nitrogen utilization, and NodB homology domain: ACN98598.1 (Nitrogen regulatory protein P-II); glnD (protein-P-II uridylyltransferase); ACN98698.1 (Polysaccharide deacetylase); ACN98924.1 (Glucosyl transferase I); ACN98332.1 (Hypothetical protein); ACN98503.1 (Conserved hypothetical protein); ACN99071.1 (Ammonium transporter NrgA (Membrane protein nrgA) (Protein amtB)); ACN99446.1 (Nitrogen regulatory protein P-II)
Mixed, incl. Modified amino acid binding, and Peptidoglycan binding: ACN99717.1 (Glycine cleavage T-protein C- barrel domain protein); ACN99358.1 (Putative nitrogen regulation protein NR(II)); ACN99429.1 (Nitrogen regulation protein NR(I)); ACN99744.1 (Identified by match to protein family HMM PF00515); ACN98910.1 (Identified by match to protein family HMM PF00535); ACN99800.1 (Putative membrane protein)
Mixed, incl. CobW/HypB/UreG, nucleotide-binding domain, and Nitrogen regulatory protein PII: ACN98166.1 (ForF protein); ACN99722.1 (Cobalamin synthesis protein/P47K); ACN98709.1 (Putative membrane protein); ACN99404.1 (Domain transmembrane protein); ACN98457.1 (Nitrogen regulatory protein P-II); ACN98964.1 (Conserved hypothetical protein)
Mixed, incl. Efflux transmembrane transporter activity, and Xenobiotic transport: ACN98420.1 (Cation efflux system protein CzcA); ACN99166.1 (Putative cation efflux system); ACN98221.1 (Outer membrane efflux protein); ACN98854.1 (Ribosomal protein S2); ACN98866.1 (Conserved hypothetical protein); ACN99005.1 (Hypothetical protein); ACN98838.1 (3-dehydroquinate synthase); ACN99018.1 (Outer membrane efflux protein); ACN98536.1 (Acriflavin resistance protein AcrE); ACN99307.1 (Cation efflux system); ACN98802.1 (Antioxidant, AhpC/TSA family); ACN98193.1 (Conserved hypothetical protein); ACN99135.1 (Conserved hypothetical protein); ACN98215.1 (Hypothetical protein); ACN98815.1 (Outer membrane efflux protein); ACN99140.1 (Cation efflux system); ACN98692.1 (Cation efflux system protein CzcA); ACN99790.1 (Putative transposase, IS4); ACN98521.1 (Cation efflux system protein); ACN99402.1 (Putative secretion protein HlyD); ACN98406.1 (Outer membrane efflux protein); ACN98184.1 (Conserved hypothetical protein); ACN99503.1 (Cation efflux system); ACN98504.1 (Conserved hypothetical protein); ACN98113.1 (Cation efflux system protein CusA); aroD (3-dehydroquinate dehydratase, type I); ACN98601.1 (Outer membrane efflux protein); ACN99607.1 (Putative cation efflux system); ACN98758.1 (Cation efflux); ACN99771.1 (NADH-dependent butanol dehydrogenase a (bdh i)); ACN98139.1 (Transcriptional regulator, TetR family); ACN99246.1 (Outer membrane efflux protein); ACN98537.1 (Multidrug-efflux transporter, MFS family); ACN98618.1 (Major facilitator family transporter)
Mixed, incl. Efflux transmembrane transporter activity, and Xenobiotic transport: ACN98420.1 (Cation efflux system protein CzcA); ACN99166.1 (Putative cation efflux system); ACN98221.1 (Outer membrane efflux protein); ACN98854.1 (Ribosomal protein S2); ACN98866.1 (Conserved hypothetical protein); ACN99005.1 (Hypothetical protein); ACN98838.1 (3-dehydroquinate synthase); ACN99018.1 (Outer membrane efflux protein); ACN98536.1 (Acriflavin resistance protein AcrE); ACN99307.1 (Cation efflux system); ACN98521.1 (Cation efflux system protein); ACN99402.1 (Putative secretion protein HlyD); ACN98406.1 (Outer membrane efflux protein); ACN98184.1 (Conserved hypothetical protein); ACN99503.1 (Cation efflux system); ACN98504.1 (Conserved hypothetical protein); ACN98113.1 (Cation efflux system protein CusA); aroD (3-dehydroquinate dehydratase, type I); ACN98601.1 (Outer membrane efflux protein); ACN99607.1 (Putative cation efflux system); ACN98758.1 (Cation efflux); ACN99771.1 (NADH-dependent butanol dehydrogenase a (bdh i)); ACN98139.1 (Transcriptional regulator, TetR family); ACN99246.1 (Outer membrane efflux protein); ACN98537.1 (Multidrug-efflux transporter, MFS family); ACN98618.1 (Major facilitator family transporter)
Mixed, incl. Efflux transmembrane transporter activity, and Xenobiotic transport: ACN98420.1 (Cation efflux system protein CzcA); ACN99166.1 (Putative cation efflux system); ACN98221.1 (Outer membrane efflux protein); ACN98854.1 (Ribosomal protein S2); ACN98866.1 (Conserved hypothetical protein); ACN98521.1 (Cation efflux system protein); ACN99402.1 (Putative secretion protein HlyD); ACN98406.1 (Outer membrane efflux protein); ACN98184.1 (Conserved hypothetical protein); ACN99503.1 (Cation efflux system); ACN98504.1 (Conserved hypothetical protein); ACN98113.1 (Cation efflux system protein CusA); ACN98601.1 (Outer membrane efflux protein); ACN99607.1 (Putative cation efflux system); ACN98758.1 (Cation efflux); ACN99771.1 (NADH-dependent butanol dehydrogenase a (bdh i)); ACN98139.1 (Transcriptional regulator, TetR family); ACN99246.1 (Outer membrane efflux protein); ACN98537.1 (Multidrug-efflux transporter, MFS family); ACN98618.1 (Major facilitator family transporter)
Mixed, incl. MMPL family, and HlyD family secretion protein: ACN98420.1 (Cation efflux system protein CzcA); ACN99166.1 (Putative cation efflux system); ACN98221.1 (Outer membrane efflux protein); ACN98854.1 (Ribosomal protein S2); ACN98866.1 (Conserved hypothetical protein); ACN98521.1 (Cation efflux system protein); ACN99402.1 (Putative secretion protein HlyD); ACN98406.1 (Outer membrane efflux protein); ACN98184.1 (Conserved hypothetical protein); ACN99503.1 (Cation efflux system); ACN98504.1 (Conserved hypothetical protein); ACN98113.1 (Cation efflux system protein CusA)
Mixed, incl. MMPL family, and HlyD family secretion protein: ACN98521.1 (Cation efflux system protein); ACN99402.1 (Putative secretion protein HlyD); ACN98406.1 (Outer membrane efflux protein); ACN98184.1 (Conserved hypothetical protein); ACN99503.1 (Cation efflux system); ACN98504.1 (Conserved hypothetical protein); ACN98113.1 (Cation efflux system protein CusA)
Mixed, incl. Gas transport, and MMPL family: ACN98420.1 (Cation efflux system protein CzcA); ACN99166.1 (Putative cation efflux system); ACN98221.1 (Outer membrane efflux protein); ACN98854.1 (Ribosomal protein S2); ACN98866.1 (Conserved hypothetical protein)
beta-Lactam resistance, and Xenobiotic transport: ACN98601.1 (Outer membrane efflux protein); ACN99607.1 (Putative cation efflux system); ACN98758.1 (Cation efflux); ACN99771.1 (NADH-dependent butanol dehydrogenase a (bdh i)); ACN98139.1 (Transcriptional regulator, TetR family); ACN99246.1 (Outer membrane efflux protein); ACN98537.1 (Multidrug-efflux transporter, MFS family); ACN98618.1 (Major facilitator family transporter)
Mixed, incl. AcrB/AcrD/AcrF family, and Benzene-containing compound metabolic process: ACN99005.1 (Hypothetical protein); ACN98838.1 (3-dehydroquinate synthase); ACN99018.1 (Outer membrane efflux protein); ACN98536.1 (Acriflavin resistance protein AcrE); ACN99307.1 (Cation efflux system); aroD (3-dehydroquinate dehydratase, type I)
Mixed, incl. AcrB/AcrD/AcrF family, and HlyD family secretion protein: ACN99135.1 (Conserved hypothetical protein); ACN98215.1 (Hypothetical protein); ACN98815.1 (Outer membrane efflux protein); ACN99140.1 (Cation efflux system); ACN98692.1 (Cation efflux system protein CzcA)
Mixed, incl. Protein maturation, and Ferredoxin hydrogenase activity: ACN98246.1 (Glycerate dehydrogenase); ACN98449.1 (Hypothetical protein); ACN99186.1 (Putative lipoprotein); glcD (Glycolate oxidase, subunit GlcD); ACN99075.1 (Oxido/reductase iron sulfur protein); ACN99766.1 (Rubredoxin); ACN99712.1 (Aminotransferase, class III); ACN98727.1 (Putative carboxylesterase); ACN99028.1 (Hypothetical protein); ACN98533.1 (Conserved hypothetical protein); ACN99290.1 (Conserved hypothetical protein); ACN99183.1 (Conserved hypothetical protein); ACN98268.1 (CbiM); ACN99170.1 (Hypothetical protein); ACN98524.1 (Cobalt import ATP-binding protein CbiO 2); ACN99194.1 (Nickel responsive regulator); hypB (Hydrogenase accessory protein HypB); ACN99392.1 (Transcriptional regulator, TetR family); hybA (Hydrogenase-2, small subunit); ACN98278.1 (Ni,Fe-hydrogenase large subunit); hypC (Hydrogenase assembly chaperone HypC/HupF); hypD (Hydrogenase expression/formation protein HypD); hypE (Hydrogenase expression/formation protein HypE); hypA (Hydrogenase nickel incorporation protein); ACN98299.1 (Quinone-reactive Ni/Fe-hydrogenase small subunit); hynL ([Ni/Fe] hydrogenase, large subunit); ACN99488.1 (Ni-Fe hydrogenase, cytochrome B subunit); ACN98947.1 (Ni/Fe hydrogenase, expression/formation protein); ACN99229.1 (HypF finger family); hypF ((NiFe) hydrogenase maturation protein HypF); ACN99436.1 (Phosphoglycolate phosphatase (PGPase) (PGP)); ACN99471.1 (Conserved hypothetical protein)
Mixed, incl. Protein maturation, and Ferredoxin hydrogenase activity: ACN98533.1 (Conserved hypothetical protein); ACN99290.1 (Conserved hypothetical protein); ACN99183.1 (Conserved hypothetical protein); ACN98268.1 (CbiM); ACN99170.1 (Hypothetical protein); ACN98524.1 (Cobalt import ATP-binding protein CbiO 2); ACN99194.1 (Nickel responsive regulator); hypB (Hydrogenase accessory protein HypB); ACN99392.1 (Transcriptional regulator, TetR family); hybA (Hydrogenase-2, small subunit); ACN98278.1 (Ni,Fe-hydrogenase large subunit); hypC (Hydrogenase assembly chaperone HypC/HupF); hypD (Hydrogenase expression/formation protein HypD); hypE (Hydrogenase expression/formation protein HypE); hypA (Hydrogenase nickel incorporation protein); ACN98299.1 (Quinone-reactive Ni/Fe-hydrogenase small subunit); hynL ([Ni/Fe] hydrogenase, large subunit); ACN99488.1 (Ni-Fe hydrogenase, cytochrome B subunit); ACN98947.1 (Ni/Fe hydrogenase, expression/formation protein); ACN99229.1 (HypF finger family); hypF ((NiFe) hydrogenase maturation protein HypF)
Protein maturation, and Ferredoxin hydrogenase activity: hypB (Hydrogenase accessory protein HypB); hybA (Hydrogenase-2, small subunit); ACN98278.1 (Ni,Fe-hydrogenase large subunit); hypC (Hydrogenase assembly chaperone HypC/HupF); hypD (Hydrogenase expression/formation protein HypD); hypE (Hydrogenase expression/formation protein HypE); hypA (Hydrogenase nickel incorporation protein); ACN98299.1 (Quinone-reactive Ni/Fe-hydrogenase small subunit); hynL ([Ni/Fe] hydrogenase, large subunit); ACN99488.1 (Ni-Fe hydrogenase, cytochrome B subunit); ACN98947.1 (Ni/Fe hydrogenase, expression/formation protein); ACN99229.1 (HypF finger family); hypF ((NiFe) hydrogenase maturation protein HypF)
Protein maturation: hypB (Hydrogenase accessory protein HypB); hypC (Hydrogenase assembly chaperone HypC/HupF); hypD (Hydrogenase expression/formation protein HypD); hypE (Hydrogenase expression/formation protein HypE); hypA (Hydrogenase nickel incorporation protein)
Ferredoxin hydrogenase activity, and Di-haem cytochrome, transmembrane: hybA (Hydrogenase-2, small subunit); ACN98278.1 (Ni,Fe-hydrogenase large subunit); ACN98299.1 (Quinone-reactive Ni/Fe-hydrogenase small subunit); hynL ([Ni/Fe] hydrogenase, large subunit); ACN99488.1 (Ni-Fe hydrogenase, cytochrome B subunit); ACN98947.1 (Ni/Fe hydrogenase, expression/formation protein)
ABC transporters: ACN98533.1 (Conserved hypothetical protein); ACN99290.1 (Conserved hypothetical protein); ACN98268.1 (CbiM); ACN99170.1 (Hypothetical protein); ACN98524.1 (Cobalt import ATP-binding protein CbiO 2)
Ferrous iron transport protein B, and 50S ribosomal protein L30e-like: ACN99720.1 (ATPase with chaperone activity, ATP-binding subunit); ACN98942.1 (RNA methyltransferase, TrmH family, group 3); ysxC (Ribosome biogenesis GTP-binding protein YsxC); ACN98847.1 (GTP-binding protein); ACN99214.1 (DnaJ domain protein)
Glyoxylate and dicarboxylate metabolism: ACN98246.1 (Glycerate dehydrogenase); glcD (Glycolate oxidase, subunit GlcD); ACN99075.1 (Oxido/reductase iron sulfur protein); ACN99766.1 (Rubredoxin); ACN99436.1 (Phosphoglycolate phosphatase (PGPase) (PGP))
Mostly uncharacterized, incl. Host cell cytoplasm, and Regulation of protein localization: ACN98552.1 (Sodium symporter, ABC superfamily); ACN98616.1 (Putative endoribonuclease L-PSP); ACN99165.1 (Conserved hypothetical protein); ACN98110.1 (Hypothetical protein); ACN98992.1 (Sodium:solute symporter family); ACN98697.1 (Putative lipoprotein); ACN98404.1 (Putative membrane-associated zinc metalloprotease); ACN99372.1 (Identified by match to protein family HMM PF04023); feoB (Ferrous iron transport protein B); mgtA (Magnesium-translocating P-type ATPase); ACN99353.1 (Amino acid permease-associated region); ACN98359.1 (Hypothetical protein); ACN99299.1 (Gliding motility protein); ACN98933.1 (Hypothetical protein); ACN98485.1 (Putative membrane protein); ACN98230.1 (Conserved hypothetical protein); ACN99728.1 (Hypothetical protein); ACN98920.1 (CBS domain containing protein); crcB (CrcB protein); ACN99001.1 (Conserved hypothetical protein); ACN98502.1 (Hypothetical protein); ACN99278.1 (Methyl-accepting chemotaxis sensory transducer); ACN99548.1 (Conserved hypothetical protein); ACN99489.1 (roadblock/LC7 domain protein); ACN99265.1 (Conserved hypothetical protein); ACN98682.1 (Small GTP-binding protein)
Mixed, incl. Host cell cytoplasm, and Regulation of protein localization: mgtA (Magnesium-translocating P-type ATPase); ACN99353.1 (Amino acid permease-associated region); ACN98359.1 (Hypothetical protein); ACN99299.1 (Gliding motility protein); ACN98933.1 (Hypothetical protein); ACN98485.1 (Putative membrane protein); ACN98230.1 (Conserved hypothetical protein); ACN99728.1 (Hypothetical protein); ACN98920.1 (CBS domain containing protein); crcB (CrcB protein); ACN99001.1 (Conserved hypothetical protein); ACN98502.1 (Hypothetical protein); ACN99278.1 (Methyl-accepting chemotaxis sensory transducer); ACN99548.1 (Conserved hypothetical protein); ACN99489.1 (roadblock/LC7 domain protein); ACN99265.1 (Conserved hypothetical protein); ACN98682.1 (Small GTP-binding protein)
Mixed, incl. Host cell cytoplasm, and Domain of unknown function DUF4388: ACN99728.1 (Hypothetical protein); ACN98920.1 (CBS domain containing protein); crcB (CrcB protein); ACN99001.1 (Conserved hypothetical protein); ACN98502.1 (Hypothetical protein); ACN99278.1 (Methyl-accepting chemotaxis sensory transducer); ACN99548.1 (Conserved hypothetical protein); ACN99489.1 (roadblock/LC7 domain protein); ACN99265.1 (Conserved hypothetical protein); ACN98682.1 (Small GTP-binding protein)
Mixed, incl. Host cell cytoplasm, and Domain of unknown function DUF4388: ACN99278.1 (Methyl-accepting chemotaxis sensory transducer); ACN99548.1 (Conserved hypothetical protein); ACN99489.1 (roadblock/LC7 domain protein); ACN99265.1 (Conserved hypothetical protein); ACN98682.1 (Small GTP-binding protein)
Mixed, incl. Host cell cytoplasm, and Cation transporter/ATPase, N-terminus: mgtA (Magnesium-translocating P-type ATPase); ACN99353.1 (Amino acid permease-associated region); ACN98359.1 (Hypothetical protein); ACN99299.1 (Gliding motility protein); ACN98933.1 (Hypothetical protein); ACN98485.1 (Putative membrane protein)
Mixed, incl. Peptidase family M50, and Sodium/solute symporter: ACN98992.1 (Sodium:solute symporter family); ACN98697.1 (Putative lipoprotein); ACN98404.1 (Putative membrane-associated zinc metalloprotease); ACN99372.1 (Identified by match to protein family HMM PF04023); feoB (Ferrous iron transport protein B)
